Organism: Sphingomonas crocodyli. Proteins placed by automatic annotation (unreviewed entries).

Sub-pathway: alpha-ribazole from 5,6-dimethylbenzimidazole
Step 1 of 2: nicotinate-nucleotide--dimethylbenzimidazole phosphoribosyltransferase (EC 2.4.2.21). Genes: cobT (EOD43_15855, A0A437M0G2)
  5,6-dimethylbenzimidazole + nicotinate beta-D-ribonucleotide = alpha-ribazole 5'-phosphate + nicotinate + H(+) [RHEA:11196]

Pathway: alpha-ribazole biosynthesis (nucleoside biosynthesis) in Sphingomonas crocodyli.
